Organism: Medicago truncatula
Source: MapMan bin assignment (PLAZA 5.0)

Genes assigned to this bin (1):
- Medtr2g006180

MapMan bin: RNA processing > RNA 3'-end processing > mRNA polyadenylation > Cleavage and Polyadenylation Specificity Factor (CPSF) complex > nuclease component CPSF73-I
Identifier: 16.3.1.2.3
Parent bin: RNA processing > RNA 3'-end processing > mRNA polyadenylation > Cleavage and Polyadenylation Specificity Factor (CPSF) complex
